L-serine biosynthesis in Paracoccus shanxieyensis

Class: Amino-acid biosynthesis. Proteins placed by automatic annotation (unreviewed entries).

Sub-pathway: L-serine from 3-phospho-D-glycerate
Step 1 of 3: phosphoglycerate dehydrogenase (EC 1.1.1.95). Genes: GL284_02870 (A0A6L6ITN4)
  (2R)-3-phosphoglycerate + NAD(+) = 3-phosphooxypyruvate + NADH + H(+) [RHEA:12641]
Step 2 of 3: phosphoserine transaminase (EC 2.6.1.52). Genes: GL284_02865 (A0A6L6IUA9)
  O-phospho-L-serine + 2-oxoglutarate = 3-phosphooxypyruvate + L-glutamate [RHEA:14329]
Step 3 of 3: phosphoserine phosphatase (EC 3.1.3.3). Genes: serB (GL284_02860, A0A6L6IXW4)
  O-phospho-L-serine + H2O = L-serine + phosphate [RHEA:21208]
  O-phospho-D-serine + H2O = D-serine + phosphate [RHEA:24873]
